AMP biosynthesis via de novo pathway in Deinococcus irradiatisoli

Class: Purine metabolism. Proteins placed by automatic annotation (unreviewed entries).

Sub-pathway: AMP from IMP
Step 1 of 2: adenylosuccinate synthase (EC 6.3.4.4). Genes: purA (DKM44_02760, A0A2Z3JFN9)
  IMP + L-aspartate + GTP = N(6)-(1,2-dicarboxyethyl)-AMP + GDP + phosphate + 2 H(+) [RHEA:15753]
Step 2 of 2: adenylosuccinate lyase (EC 4.3.2.2). Genes: DKM44_11580 (A0A2Z3JIF9)
  N(6)-(1,2-dicarboxyethyl)-AMP = fumarate + AMP [RHEA:16853]
  (2S)-2-[5-amino-1-(5-phospho-beta-D-ribosyl)imidazole-4-carboxamido]succinate = 5-amino-1-(5-phospho-beta-D-ribosyl)imidazole-4-carboxamide + fumarate [RHEA:23920]
